EMBL GEMs Rhizobium miluonense HAMBI 2971: Cysteine Metabolism
Organism: Rhizobium miluonense HAMBI 2971
11 reactions and 23 genes.
The model file names no subsystems; reactions are grouped by the subsystem or pathway that their identifiers have in BiGG, VMH, KEGG or MetaCyc, so a group may be only a fragment of its pathway.

reaction | equation | compartment | EC | gene rule | PMID
Alanyl aminopeptidase (cys-gly) | Cys-Gly + H2O → L-Cysteine + Glycine | cytosol | 3.4.13.18 | WP_092843494.1 or WP_092845740.1 or WP_092851605.1 | -
Cysteine synthase  Thiosulfate | O-Acetyl-L-serine + Reduced thioredoxin + Thiosulfate ⇌ Acetate + L-Cysteine + H+ + Sulfite + Oxidized thioredoxin | cytosol | 2.5.1.47, 2.5.1.49, 4.2.99.8 | - | -
Cysteine Desulfhydrase | L-Cysteine + H2O → Hydrogen sulfide + Ammonium + Pyruvate | cytosol | 4.4.1.8 | WP_092844260.1 or WP_092845133.1 or WP_092847744.1 or WP_092854164.1 | -
Cysteine synthase | O-Acetyl-L-serine + Hydrogen sulfide → Acetate + L-Cysteine + H+ | cytosol | 2.5.1.65 | WP_092843281.1 or WP_092845016.1 or WP_092852361.1 | -
Sulfate adenyltransferase | ATP + GTP + H2O + Sulfate → Adenosine 5'-phosphosulfate + GDP + Phosphate + Diphosphate | cytosol | 2.7.7.4 | WP_092844923.1 or (WP_092843423.1 and WP_092845946.1) or (WP_092845946.1 and WP_092845948.1) | -
Adenylyl-sulfate kinase | Adenosine 5'-phosphosulfate + ATP → ADP + H+ + 3'-Phosphoadenylyl sulfate | cytosol | 2.7.1.25 | WP_004127412.1 | -
Phosphoadenylyl-sulfate reductase (thioredoxin) | 3'-Phosphoadenylyl sulfate + Reduced thioredoxin → 2 H+ + Adenosine 3',5'-bisphosphate + Sulfite + Oxidized thioredoxin | cytosol | 1.8.4.8 | WP_015338194.1 | -
3',5'-bisphosphate nucleotidase | H2O + Adenosine 3',5'-bisphosphate → AMP + Phosphate | cytosol | 3.1.3.7 | WP_092845069.1 or WP_092855956.1 | -
Phosphoadenylyl-sulfate reductase (glutaredoxin) | Glutaredoxin (reduced) + 3'-Phosphoadenylyl sulfate → Glutaredoxin (oxidized) + 2 H+ + Adenosine 3',5'-bisphosphate + Sulfite | cytosol | 1.8.4.8 | WP_092853979.1 or WP_092855917.1 | -
Serine O-acetyltransferase | Acetyl-CoA + L-Serine ⇌ O-Acetyl-L-serine + CoA | cytosol | 2.3.1.30 | WP_092845141.1 or WP_092854892.1 | -
O-acetyl-L-serine sulfhydrylase | O-Acetyl-L-serine + Thiosulfate → Acetate + S-Sulfo-L-cysteine | cytosol | 2.5.1.47 | WP_092842877.1 | -

Genes: WP_004127412.1, WP_092843494.1, WP_092845740.1, WP_092851605.1, WP_092845069.1, WP_092855956.1, WP_092844260.1, WP_092845133.1, WP_092847744.1, WP_092854164.1, WP_092843281.1, WP_092845016.1, WP_092852361.1, WP_015338194.1, WP_092853979.1, WP_092855917.1, WP_092844923.1, WP_092843423.1, WP_092845946.1, WP_092845948.1, WP_092845141.1, WP_092854892.1, WP_092842877.1